# Lysine biosynthesis - Sandaracinus amylolyticus
KEGG pathway samy00300
Organism: Sandaracinus amylolyticus (Prokaryotes > Bacteria > Myxococcota > Sandaracinus)
Derived from the reference map by orthology, which does not show that the pathway is active here.
Class: Metabolism > Amino acid metabolism

## Lysine biosynthesis, succinyl-DAP pathway, aspartate => lysine (module M00016, partly present)
1) L-Aspartate => 4-Phospho-L-aspartate. ATP + L-Aspartate <=> ADP + 4-Phospho-L-aspartate (R00480, EC 2.7.2.4). Catalysed by aspartate kinase: DB32_003583, DB32_004060.
2) 4-Phospho-L-aspartate => L-Aspartate 4-semialdehyde. L-Aspartate 4-semialdehyde + Orthophosphate + NADP+ <=> 4-Phospho-L-aspartate + NADPH + H+ (R02291, EC 1.2.1.11). Catalysed by aspartate-semialdehyde dehydrogenase: DB32_004264.
3) L-Aspartate 4-semialdehyde => (2S,4S)-4-Hydroxy-2,3,4,5-tetrahydrodipicolinate. L-Aspartate 4-semialdehyde + Pyruvate <=> (2S,4S)-4-Hydroxy-2,3,4,5-tetrahydrodipicolinate + H2O (R10147, EC 4.3.3.7). Catalysed by 4-hydroxy-tetrahydrodipicolinate synthase: DB32_002454.
4) (2S,4S)-4-Hydroxy-2,3,4,5-tetrahydrodipicolinate => 2,3,4,5-Tetrahydrodipicolinate. 2,3,4,5-Tetrahydrodipicolinate + NAD+ + H2O <=> (2S,4S)-4-Hydroxy-2,3,4,5-tetrahydrodipicolinate + NADH + H+ (R04198, EC 1.17.1.8). Catalysed by 4-hydroxy-tetrahydrodipicolinate reductase: DB32_002453. Alternatively: 2,3,4,5-Tetrahydrodipicolinate + NADP+ + H2O <=> (2S,4S)-4-Hydroxy-2,3,4,5-tetrahydrodipicolinate + NADPH + H+ (R04199, EC 1.17.1.8). Catalysed by 4-hydroxy-tetrahydrodipicolinate reductase: DB32_002453.
5) 2,3,4,5-Tetrahydrodipicolinate => N-Succinyl-2-L-amino-6-oxoheptanedioate. Succinyl-CoA + 2,3,4,5-Tetrahydrodipicolinate + H2O <=> CoA + N-Succinyl-2-L-amino-6-oxoheptanedioate (R04365, EC 2.3.1.117). Catalysed by 2,3,4,5-tetrahydropyridine-2,6-dicarboxylate N-succinyltransferase: DB32_003858.
6) N-Succinyl-2-L-amino-6-oxoheptanedioate <=> N-Succinyl-LL-2,6-diaminoheptanedioate. N-Succinyl-LL-2,6-diaminoheptanedioate + 2-Oxoglutarate <=> N-Succinyl-2-L-amino-6-oxoheptanedioate + L-Glutamate (R04475, EC 2.6.1.17). Catalysed by acetylornithine/N-succinyldiaminopimelate aminotransferase: DB32_006395; N-succinyldiaminopimelate aminotransferase: DB32_005226.
7) N-Succinyl-LL-2,6-diaminoheptanedioate => LL-2,6-Diaminoheptanedioate. Reaction R02734. No gene is listed for this step.
8) LL-2,6-Diaminoheptanedioate <=> meso-2,6-Diaminoheptanedioate (R02735, EC 5.1.1.7). Catalysed by diaminopimelate epimerase: DB32_007106.
9) meso-2,6-Diaminoheptanedioate => L-Lysine. meso-2,6-Diaminoheptanedioate <=> L-Lysine + CO2 (R00451, EC 4.1.1.20). Catalysed by diaminopimelate decarboxylase: DB32_003457.

## Further reactions
meso-2,6-Diaminoheptanedioate => UDP-N-acetylmuramoyl-L-alanyl-gamma-D-glutamyl-meso-2,6-diaminopimelate. ATP + UDP-N-acetylmuramoyl-L-alanyl-D-glutamate + meso-2,6-Diaminoheptanedioate <=> ADP + Orthophosphate + UDP-N-acetylmuramoyl-L-alanyl-gamma-D-glutamyl-meso-2,6-diaminopimelate (R02788, EC 6.3.2.13). Catalysed by UDP-N-acetylmuramoyl-L-alanyl-D-glutamate--2,6-diaminopimelate ligase: DB32_004445.
UDP-N-acetylmuramoyl-L-alanyl-gamma-D-glutamyl-meso-2,6-diaminopimelate => UDP-N-acetylmuramoyl-L-alanyl-D-glutamyl-6-carboxy-L-lysyl-D-alanyl-D-alanine. ATP + UDP-N-acetylmuramoyl-L-alanyl-gamma-D-glutamyl-meso-2,6-diaminopimelate + D-Alanyl-D-alanine <=> ADP + Orthophosphate + UDP-N-acetylmuramoyl-L-alanyl-D-glutamyl-6-carboxy-L-lysyl-D-alanyl-D-alanine (R04617, EC 6.3.2.10). Catalysed by UDP-N-acetylmuramoyl-tripeptide--D-alanyl-D-alanine ligase: DB32_004446.
L-Homoserine <=> L-Aspartate 4-semialdehyde. L-Homoserine + NAD+ <=> L-Aspartate 4-semialdehyde + NADH + H+ (R01773, EC 1.1.1.3). Catalysed by homoserine dehydrogenase: DB32_002607.
L-Homoserine <=> L-Aspartate 4-semialdehyde. L-Homoserine + NADP+ <=> L-Aspartate 4-semialdehyde + NADPH + H+ (R01775, EC 1.1.1.3). Catalysed by homoserine dehydrogenase: DB32_002607.
